Pathway: Benzoate degradation - Lichenicola cladoniae
KEGG pathway lck00362
Organism: Lichenicola cladoniae (Prokaryotes > Bacteria > Alphaproteobacteria > Lichenicola)
Projected from a reference pathway through KEGG orthologs, so not all of it need apply to this organism.
Class: Metabolism > Xenobiotics biodegradation and metabolism

## Reactions
  Cyclohexane-1-carboxylate => trans-4-Hydroxycyclohexanecarboxylate. Cyclohexane-1-carboxylate + 2 Reduced ferredoxin + Oxygen + 2 H+ <=> trans-4-Hydroxycyclohexanecarboxylate + 2 Oxidized ferredoxin + H2O (R13327, EC 1.14.15.40). Catalysed by ferredoxin, 2Fe-2S: HN018_01320, HN018_16235.
  Catechol => 2-Hydroxymuconate semialdehyde. Catechol + Oxygen <=> 2-Hydroxymuconate semialdehyde (R00816, EC 1.13.11.2). Catalysed by catechol 2,3-dioxygenase: HN018_24405.
  2-Hydroxymuconate <=> gamma-Oxalocrotonate (R03966, EC 5.3.2.6). Catalysed by 4-oxalocrotonate tautomerase: HN018_16325.
  Benzene-1,2,4-triol => 3-Hydroxy-cis,cis-muconate. Benzene-1,2,4-triol + Oxygen <=> 3-Hydroxy-cis,cis-muconate (R04061, EC 1.13.11.37). Catalysed by hydroxyquinol 1,2-dioxygenase: HN018_04180.
  2-Maleylacetate => 3-Oxoadipate. 3-Oxoadipate + NAD+ <=> 2-Maleylacetate + NADH + H+ (R02988, EC 1.3.1.32). Catalysed by maleylacetate reductase: HN018_04185.
  3-Oxoadipate => 3-Oxoadipyl-CoA. Succinyl-CoA + 3-Oxoadipate <=> Succinate + 3-Oxoadipyl-CoA (R02990, EC 2.8.3.6). Catalysed by 3-oxoadipate CoA-transferase, alpha subunit: HN018_04145; 3-oxoadipate CoA-transferase, beta subunit: HN018_04140.
  3-Oxoadipyl-CoA => Succinyl-CoA + Acetyl-CoA. Succinyl-CoA + Acetyl-CoA <=> CoA + 3-Oxoadipyl-CoA (R00829, EC 2.3.1.16, 2.3.1.174). Catalysed by acetyl-CoA acyltransferase: HN018_09440, HN018_21710; 3-oxoadipyl-CoA thiolase: pcaF (HN018_04135).
  2-Maleylacetate => 3-Oxoadipate. 3-Oxoadipate + NADP+ <=> 2-Maleylacetate + NADPH + H+ (R02989, EC 1.3.1.32). Catalysed by maleylacetate reductase: HN018_04185.
  3-Hydroxypimeloyl-CoA => 3-Oxopimeloyl-CoA. 3-Hydroxypimeloyl-CoA + NAD+ <=> 3-Oxopimeloyl-CoA + NADH + H+ (R05305, EC 1.1.1.35). Catalysed by 3-hydroxyacyl-CoA dehydrogenase: HN018_21705.
  3-Oxopimeloyl-CoA => Glutaryl-CoA. 3-Oxopimeloyl-CoA + CoA <=> Glutaryl-CoA + Acetyl-CoA (R05586, EC 2.3.1.16). Catalysed by acetyl-CoA acyltransferase: HN018_09440, HN018_21710.
  Crotonoyl-CoA => (S)-3-Hydroxybutanoyl-CoA. (S)-3-Hydroxybutanoyl-CoA <=> Crotonoyl-CoA + H2O (R03026, EC 4.2.1.17). Catalysed by enoyl-CoA hydratase: HN018_09425.
  (S)-3-Hydroxybutanoyl-CoA => Acetoacetyl-CoA. (S)-3-Hydroxybutanoyl-CoA + NADP+ <=> Acetoacetyl-CoA + NADPH + H+ (R01976, EC 1.1.1.157). Catalysed by 3-hydroxybutyryl-CoA dehydrogenase: HN018_01310.
  Acetoacetyl-CoA => Acetyl-CoA. 2 Acetyl-CoA <=> CoA + Acetoacetyl-CoA (R00238, EC 2.3.1.16, 2.3.1.9). Catalysed by acetyl-CoA C-acetyltransferase: HN018_09440, HN018_04335; acetyl-CoA acyltransferase: HN018_09440, HN018_21710.
  3-Sulfocatechol => 2-Hydroxymuconate. 3-Sulfocatechol + Oxygen + H2O <=> 2-Hydroxymuconate + Sulfite (R07795, EC 1.13.11.2). Catalysed by catechol 2,3-dioxygenase: HN018_24405.
